MapMan bin: RNA biosynthesis > RNA polymerase II-dependent transcription > transcription co-activation > TAF module shared with SAGA/TFIId complexes > component TAF6
Species: Sequoiadendron giganteum
Database: MapMan bin assignment (PLAZA 5.0)
Identifier: 15.3.4.1.2
Parent bin: RNA biosynthesis > RNA polymerase II-dependent transcription > transcription co-activation > TAF module shared with SAGA/TFIId complexes

Genes assigned to this bin (3):
- SEGI_03077
- SEGI_08294
- SEGI_33144
